A KEGG organism pathway
Organism: Brucella ovis (Prokaryotes > Bacteria > Alphaproteobacteria > Brucella)
Derived from the reference map by orthology, which does not show that the pathway is active here.

[Reaction sequence 1]
1) Pyruvate + Thiamin diphosphate => 2-(alpha-Hydroxyethyl)thiamine diphosphate. Pyruvate + Thiamin diphosphate <=> 2-(alpha-Hydroxyethyl)thiamine diphosphate + CO2 (R00014, EC 1.2.4.1). Catalysed by pyruvate dehydrogenase E1 component subunit alpha: pdhA (BOV_1087); pyruvate dehydrogenase E1 component subunit beta: pdhB (BOV_1086).
2) 2-(alpha-Hydroxyethyl)thiamine diphosphate + Enzyme N6-(lipoyl)lysine <=> [Dihydrolipoyllysine-residue acetyltransferase] S-acetyldihydrolipoyllysine + Thiamin diphosphate (R03270, EC 1.2.4.1). Catalysed by pyruvate dehydrogenase E1 component subunit alpha: pdhA; pyruvate dehydrogenase E1 component subunit beta: pdhB.
3) [Dihydrolipoyllysine-residue acetyltransferase] S-acetyldihydrolipoyllysine => Acetyl-CoA + Enzyme N6-(dihydrolipoyl)lysine. Acetyl-CoA + Enzyme N6-(dihydrolipoyl)lysine <=> CoA + [Dihydrolipoyllysine-residue acetyltransferase] S-acetyldihydrolipoyllysine (R02569, EC 2.3.1.12). Catalysed by pyruvate dehydrogenase E2 component (dihydrolipoyllysine-residue acetyltransferase): BOV_1085.
  Alternative to steps 1-3: Pyruvate => Acetyl-CoA. Pyruvate + CoA + NAD+ <=> Acetyl-CoA + CO2 + NADH + H+ (R00209, EC 1.2.1.104). Catalysed by pyruvate dehydrogenase E1 component subunit alpha: pdhA; pyruvate dehydrogenase E1 component subunit beta: pdhB; dihydrolipoyl dehydrogenase: lpdA-1 (BOV_A0459), lpdA-2 (BOV_1084), lpdA-3 (BOV_1847); pyruvate dehydrogenase E2 component (dihydrolipoyllysine-residue acetyltransferase): BOV_1085.
4) Enzyme N6-(dihydrolipoyl)lysine <=> Enzyme N6-(lipoyl)lysine. Enzyme N6-(dihydrolipoyl)lysine + NAD+ <=> Enzyme N6-(lipoyl)lysine + NADH + H+ (R07618, EC 1.8.1.4). Catalysed by dihydrolipoyl dehydrogenase: lpdA-1, lpdA-2, lpdA-3.

[Reaction sequence 2]
1) Octanoyl-[acp] => [Lipoyl-carrier protein E2]-N6-octanoyl-L-lysine. Octanoyl-[acp] + Lipoyl-carrier protein E2 <=> [Lipoyl-carrier protein E2]-N6-octanoyl-L-lysine + Acyl-carrier protein (R12427, EC 2.3.1.181). Catalysed by lipoyl(octanoyl) transferase: lipB (BOV_A0555).
2) [Lipoyl-carrier protein E2]-N6-octanoyl-L-lysine => Enzyme N6-(dihydrolipoyl)lysine. [Lipoyl-carrier protein E2]-N6-octanoyl-L-lysine + [Fe-S] cluster scaffold protein carrying a [4Fe-4S]2+ cluster + 2 S-Adenosyl-L-methionine + 2 Reduced [2Fe-2S] ferredoxin + 8 H+ <=> Enzyme N6-(dihydrolipoyl)lysine + [Fe-S] cluster scaffold protein + 2 Hydrogen sulfide + 4 Fe2+ + 2 L-Methionine + 2 5'-Deoxyadenosine + 2 Oxidized [2Fe-2S] ferredoxin (R12423, EC 2.8.1.8). Catalysed by lipoyl synthase: lipA (BOV_1082).
3) From the substrate of step 1: Octanoyl-[acp] => [Glycine cleavage system H]-N6-octanoyl-L-lysine. Octanoyl-[acp] + Glycine cleavage system H <=> [Glycine cleavage system H]-N6-octanoyl-L-lysine + Acyl-carrier protein (R12428, EC 2.3.1.181). Catalysed by lipoyl(octanoyl) transferase: lipB.
4) [Glycine cleavage system H]-N6-octanoyl-L-lysine => Dihydrolipoylprotein. [Glycine cleavage system H]-N6-octanoyl-L-lysine + [Fe-S] cluster scaffold protein carrying a [4Fe-4S]2+ cluster + 2 S-Adenosyl-L-methionine + 2 Reduced [2Fe-2S] ferredoxin + 8 H+ <=> Dihydrolipoylprotein + [Fe-S] cluster scaffold protein + 2 Hydrogen sulfide + 4 Fe2+ + 2 L-Methionine + 2 5'-Deoxyadenosine + 2 Oxidized [2Fe-2S] ferredoxin (R12424, EC 2.8.1.8). Catalysed by lipoyl synthase: lipA.

[Reaction sequence 3]
1) Glycine + Lipoylprotein <=> [Protein]-S8-aminomethyldihydrolipoyllysine + CO2 (R03425, EC 1.4.4.2). Catalysed by glycine cleavage system P protein (glycine dehydrogenase): gcvP (BOV_A0679).
2) [Protein]-S8-aminomethyldihydrolipoyllysine + Tetrahydrofolate <=> Dihydrolipoylprotein + 5,10-Methylenetetrahydrofolate + Ammonia (R04125, EC 2.1.2.10). Catalysed by glycine cleavage system T protein (aminomethyltransferase): gcvT (BOV_A0681).
3) Dihydrolipoylprotein <=> Lipoylprotein. Dihydrolipoylprotein + NAD+ <=> Lipoylprotein + NADH + H+ (R03815, EC 1.8.1.4). Catalysed by dihydrolipoyl dehydrogenase: lpdA-1, lpdA-2, lpdA-3.
4) From the substrate of step 2: Glycine + Tetrahydrofolate => Ammonia + 5,10-Methylenetetrahydrofolate. Glycine + Tetrahydrofolate + NAD+ <=> 5,10-Methylenetetrahydrofolate + Ammonia + CO2 + NADH + H+ (R01221, EC 1.4.1.27). Catalysed by glycine cleavage system P protein (glycine dehydrogenase): gcvP; dihydrolipoyl dehydrogenase: lpdA-1, lpdA-2, lpdA-3; glycine cleavage system T protein (aminomethyltransferase): gcvT; glycine cleavage system H protein: gcvH (BOV_A0680).

[Further reactions]
  Links Enzyme N6-(dihydrolipoyl)lysine + 2-Methylpropanoyl-CoA and [Dihydrolipoyllysine-residue (2-methylpropanoyl)transferase] S-(2-methylpropanoyl)dihydrolipoyllysine. 2-Methylpropanoyl-CoA + Enzyme N6-(dihydrolipoyl)lysine <=> CoA + [Dihydrolipoyllysine-residue (2-methylpropanoyl)transferase] S-(2-methylpropanoyl)dihydrolipoyllysine (R02662, EC 2.3.1.168). Catalysed by 2-oxoisovalerate dehydrogenase E2 component (dihydrolipoyl transacylase): BOV_A0457.
  Links Enzyme N6-(dihydrolipoyl)lysine + (S)-2-Methylbutanoyl-CoA and [Dihydrolipoyllysine-residue (2-methylpropanoyl)transferase] S-(2-methylbutanoyl)dihydrolipoyllysine. (S)-2-Methylbutanoyl-CoA + Enzyme N6-(dihydrolipoyl)lysine <=> CoA + [Dihydrolipoyllysine-residue (2-methylpropanoyl)transferase] S-(2-methylbutanoyl)dihydrolipoyllysine (R03174, EC 2.3.1.168). Catalysed by 2-oxoisovalerate dehydrogenase E2 component (dihydrolipoyl transacylase): BOV_A0457.
  Links Enzyme N6-(dihydrolipoyl)lysine + 3-Methylbutanoyl-CoA and [Dihydrolipoyllysine-residue (2-methylpropanoyl)transferase] S-(3-methylbutanoyl)dihydrolipoyllysine. 3-Methylbutanoyl-CoA + Enzyme N6-(dihydrolipoyl)lysine <=> CoA + [Dihydrolipoyllysine-residue (2-methylpropanoyl)transferase] S-(3-methylbutanoyl)dihydrolipoyllysine (R04097, EC 2.3.1.168). Catalysed by 2-oxoisovalerate dehydrogenase E2 component (dihydrolipoyl transacylase): BOV_A0457.
  2-Oxoglutarate + Thiamin diphosphate => 3-Carboxy-1-hydroxypropyl-ThPP. 2-Oxoglutarate + Thiamin diphosphate <=> 3-Carboxy-1-hydroxypropyl-ThPP + CO2 (R00621, EC 1.2.4.2). Catalysed by 2-oxoglutarate dehydrogenase E1 component: sucA (BOV_1852).
  3-Carboxy-1-hydroxypropyl-ThPP + Enzyme N6-(lipoyl)lysine <=> [Dihydrolipoyllysine-residue succinyltransferase] S-succinyldihydrolipoyllysine + Thiamin diphosphate (R03316, EC 1.2.4.2). Catalysed by 2-oxoglutarate dehydrogenase E1 component: sucA.
  Links Thiamin diphosphate + 3-Methyl-2-oxobutanoic acid and 2-Methyl-1-hydroxypropyl-ThPP. 3-Methyl-2-oxobutanoic acid + Thiamin diphosphate <=> 2-Methyl-1-hydroxypropyl-ThPP + CO2 (R07599, EC 1.2.4.4). Catalysed by 2-oxoisovalerate dehydrogenase E1 component subunit alpha: BOV_A0455; 2-oxoisovalerate dehydrogenase E1 component subunit beta: BOV_A0456; 2-oxoisovalerate dehydrogenase E1 component: BOV_A0029.
  Links 2-Methyl-1-hydroxypropyl-ThPP + Enzyme N6-(lipoyl)lysine and Thiamin diphosphate + [Dihydrolipoyllysine-residue (2-methylpropanoyl)transferase] S-(2-methylpropanoyl)dihydrolipoyllysine. 2-Methyl-1-hydroxypropyl-ThPP + Enzyme N6-(lipoyl)lysine <=> [Dihydrolipoyllysine-residue (2-methylpropanoyl)transferase] S-(2-methylpropanoyl)dihydrolipoyllysine + Thiamin diphosphate (R07600, EC 1.2.4.4). Catalysed by 2-oxoisovalerate dehydrogenase E1 component subunit alpha: BOV_A0455; 2-oxoisovalerate dehydrogenase E1 component subunit beta: BOV_A0456; 2-oxoisovalerate dehydrogenase E1 component: BOV_A0029.
  Links Thiamin diphosphate + 4-Methyl-2-oxopentanoate and 3-Methyl-1-hydroxybutyl-ThPP. 4-Methyl-2-oxopentanoate + Thiamin diphosphate <=> 3-Methyl-1-hydroxybutyl-ThPP + CO2 (R07601, EC 1.2.4.4). Catalysed by 2-oxoisovalerate dehydrogenase E1 component subunit alpha: BOV_A0455; 2-oxoisovalerate dehydrogenase E1 component subunit beta: BOV_A0456; 2-oxoisovalerate dehydrogenase E1 component: BOV_A0029.
  Links 3-Methyl-1-hydroxybutyl-ThPP + Enzyme N6-(lipoyl)lysine and Thiamin diphosphate + [Dihydrolipoyllysine-residue (2-methylpropanoyl)transferase] S-(3-methylbutanoyl)dihydrolipoyllysine. 3-Methyl-1-hydroxybutyl-ThPP + Enzyme N6-(lipoyl)lysine <=> [Dihydrolipoyllysine-residue (2-methylpropanoyl)transferase] S-(3-methylbutanoyl)dihydrolipoyllysine + Thiamin diphosphate (R07602, EC 1.2.4.4). Catalysed by 2-oxoisovalerate dehydrogenase E1 component subunit alpha: BOV_A0455; 2-oxoisovalerate dehydrogenase E1 component subunit beta: BOV_A0456; 2-oxoisovalerate dehydrogenase E1 component: BOV_A0029.
  Links Thiamin diphosphate + (S)-3-Methyl-2-oxopentanoic acid and 2-Methyl-1-hydroxybutyl-ThPP. (S)-3-Methyl-2-oxopentanoic acid + Thiamin diphosphate <=> 2-Methyl-1-hydroxybutyl-ThPP + CO2 (R07603, EC 1.2.4.4). Catalysed by 2-oxoisovalerate dehydrogenase E1 component subunit alpha: BOV_A0455; 2-oxoisovalerate dehydrogenase E1 component subunit beta: BOV_A0456; 2-oxoisovalerate dehydrogenase E1 component: BOV_A0029.
  Links 2-Methyl-1-hydroxybutyl-ThPP + Enzyme N6-(lipoyl)lysine and Thiamin diphosphate + [Dihydrolipoyllysine-residue (2-methylpropanoyl)transferase] S-(2-methylbutanoyl)dihydrolipoyllysine. 2-Methyl-1-hydroxybutyl-ThPP + Enzyme N6-(lipoyl)lysine <=> [Dihydrolipoyllysine-residue (2-methylpropanoyl)transferase] S-(2-methylbutanoyl)dihydrolipoyllysine + Thiamin diphosphate (R07604, EC 1.2.4.4). Catalysed by 2-oxoisovalerate dehydrogenase E1 component subunit alpha: BOV_A0455; 2-oxoisovalerate dehydrogenase E1 component subunit beta: BOV_A0456; 2-oxoisovalerate dehydrogenase E1 component: BOV_A0029.
  [Dihydrolipoyllysine-residue succinyltransferase] S-glutaryldihydrolipoyllysine => Enzyme N6-(dihydrolipoyl)lysine + Glutaryl-CoA. Glutaryl-CoA + Enzyme N6-(dihydrolipoyl)lysine <=> CoA + [Dihydrolipoyllysine-residue succinyltransferase] S-glutaryldihydrolipoyllysine (R02571, EC 2.3.1.61). Catalysed by 2-oxoglutarate dehydrogenase E2 component (dihydrolipoamide succinyltransferase): sucB (BOV_1851).
  [Dihydrolipoyllysine-residue succinyltransferase] S-succinyldihydrolipoyllysine => Succinyl-CoA + Enzyme N6-(dihydrolipoyl)lysine. Succinyl-CoA + Enzyme N6-(dihydrolipoyl)lysine <=> CoA + [Dihydrolipoyllysine-residue succinyltransferase] S-succinyldihydrolipoyllysine (R02570, EC 2.3.1.61). Catalysed by 2-oxoglutarate dehydrogenase E2 component (dihydrolipoamide succinyltransferase): sucB.

This pathway is Lipoic acid metabolism - Brucella ovis.
KEGG pathway bov00785
Class: Metabolism > Metabolism of cofactors and vitamins

[Modules complete in this genome]
  Glycine cleavage system (M00621)
  Pyruvate oxidation, pyruvate => acetyl-CoA (M00307)
  Lipoic acid biosynthesis, plants and bacteria, octanoyl-ACP => dihydrolipoyl-E2/H (M00881)
